A KEGG organism pathway
Organism: Amycolatopsis mongoliensis (Prokaryotes > Bacteria > Actinomycetota > Amycolatopsis)
Projected from a reference pathway through KEGG orthologs, so not all of it need apply to this organism.

Reactions:
  2-Chloromaleylacetate => 2-Maleylacetate. 2-Chloromaleylacetate + NADH <=> 2-Maleylacetate + NAD+ + Cl- (R05355, EC 1.3.1.32). Catalysed by maleylacetate reductase: QRX60_44360.
  1,3,4,6-Tetrachloro-1,4-cyclohexadiene => 2,4,5-Trichloro-2,5-cyclohexadiene-1-ol. 1,3,4,6-Tetrachloro-1,4-cyclohexadiene + H2O <=> 2,4,5-Trichloro-2,5-cyclohexadiene-1-ol + Hydrochloric acid (R05369, EC 3.8.1.5). Catalysed by haloalkane dehalogenase: QRX60_10475, QRX60_49005, QRX60_50765.
  2,4,5-Trichloro-2,5-cyclohexadiene-1-ol => 2,5-Dichloro-2,5-cyclohexadiene-1,4-diol. 2,4,5-Trichloro-2,5-cyclohexadiene-1-ol + H2O <=> 2,5-Dichloro-2,5-cyclohexadiene-1,4-diol + Hydrochloric acid (R05370, EC 3.8.1.5). Catalysed by haloalkane dehalogenase: QRX60_10475, QRX60_49005, QRX60_50765.
  Benzene-1,2,4-triol => 2-Maleylacetate. Benzene-1,2,4-triol + Oxygen <=> 2-Maleylacetate (R03891, EC 1.13.11.37). Catalysed by hydroxyquinol 1,2-dioxygenase: QRX60_38310.
  2,5-Dichloro-carboxymethylenebut-2-en-4-olide => 2,5-Dichloro-4-oxohex-2-enedioate. 2,5-Dichloro-carboxymethylenebut-2-en-4-olide + H2O <=> 2,5-Dichloro-4-oxohex-2-enedioate (R06835, EC 3.1.1.45). Catalysed by carboxymethylenebutenolidase: QRX60_12615, QRX60_39080.
  2,5-Dichloro-4-oxohex-2-enedioate => 2-Chloro-3-oxoadipate. 2,5-Dichloro-4-oxohex-2-enedioate + 2 NADH + 2 H+ <=> 2-Chloro-3-oxoadipate + Hydrochloric acid + 2 NAD+ (R06848, EC 1.3.1.32). Catalysed by maleylacetate reductase: QRX60_44360.
  Chloroacetic acid => Glycolate. Chloroacetic acid + H2O <=> Glycolate + Hydrochloric acid (R05287, EC 3.8.1.2, 3.8.1.3). Catalysed by 2-haloacid dehalogenase: QRX60_09050, QRX60_37525; haloacetate dehalogenase: QRX60_09225.
  cis-2-Chloro-4-carboxymethylenebut-2-en-1,4-olide => 2-Chloromaleylacetate. cis-2-Chloro-4-carboxymethylenebut-2-en-1,4-olide + H2O <=> 2-Chloromaleylacetate (R05511, EC 3.1.1.45). Catalysed by carboxymethylenebutenolidase: QRX60_12615, QRX60_39080.
  trans-4-Carboxymethylenebut-2-en-4-olide => 2-Maleylacetate. trans-4-Carboxymethylenebut-2-en-4-olide + H2O <=> 2-Maleylacetate (R06838, EC 3.1.1.45). Catalysed by carboxymethylenebutenolidase: QRX60_12615, QRX60_39080.
  2,4-Dichlorophenol => 3,5-Dichlorocatechol. 2,4-Dichlorophenol + Oxygen + NADPH + H+ <=> 3,5-Dichlorocatechol + NADP+ + H2O (R03997, EC 1.14.13.20). Catalysed by 2,4-dichlorophenol 6-monooxygenase: QRX60_46765.
  2,4,6-Trichlorophenol => 2,6-Dichloro-p-benzoquinone. 2,4,6-Trichlorophenol + FADH2 + Oxygen <=> 2,6-Dichloro-p-benzoquinone + FAD + H2O + Cl- (R05449, EC 1.14.14.173). Catalysed by 3,5,6-trichloropyridin-2-ol/2,4,6-trichlorophenol monooxygenase: QRX60_44330.
  4-Chlorophenol => 4-Chlorocatechol. 4-Chlorophenol + Oxygen + NADPH + H+ <=> 4-Chlorocatechol + NADP+ + H2O (R05441, EC 1.14.13.20). Catalysed by 2,4-dichlorophenol 6-monooxygenase: QRX60_46765.
  4-Chlorocatechol => 3-Chloro-cis,cis-muconate. 4-Chlorocatechol + Oxygen <=> 3-Chloro-cis,cis-muconate (R04258, EC 1.13.11.1). Catalysed by catechol 1,2-dioxygenase: QRX60_44340, catA (QRX60_45105).
  cis-4-Carboxymethylenebut-2-en-4-olide => 2-Maleylacetate. cis-4-Carboxymethylenebut-2-en-4-olide + H2O <=> 2-Maleylacetate (R03893, EC 3.1.1.45). Catalysed by carboxymethylenebutenolidase: QRX60_12615, QRX60_39080.
  Protoanemonin => cis-Acetylacrylate. Protoanemonin + H2O <=> cis-Acetylacrylate (R05510, EC 3.1.1.45). Catalysed by carboxymethylenebutenolidase: QRX60_12615, QRX60_39080.
  4-Chlorocatechol => 5-Chloro-2-hydroxymuconic semialdehyde. 4-Chlorocatechol + Oxygen <=> 5-Chloro-2-hydroxymuconic semialdehyde (R05406, EC 1.13.11.2). Catalysed by catechol 2,3-dioxygenase: QRX60_28960.
  beta-1,2,3,4,5,6-Hexachlorocyclohexane => beta-2,3,4,5,6-Pentachlorocyclohexanol. beta-1,2,3,4,5,6-Hexachlorocyclohexane + H2O <=> beta-2,3,4,5,6-Pentachlorocyclohexanol + Hydrochloric acid (R07669, EC 3.8.1.5). Catalysed by haloalkane dehalogenase: QRX60_10475, QRX60_49005, QRX60_50765.
  beta-2,3,4,5,6-Pentachlorocyclohexanol => beta-2,3,5,6-Tetrachloro-1,4-cyclohexanediol. beta-2,3,4,5,6-Pentachlorocyclohexanol + H2O <=> beta-2,3,5,6-Tetrachloro-1,4-cyclohexanediol + Hydrochloric acid (R07670, EC 3.8.1.5). Catalysed by haloalkane dehalogenase: QRX60_10475, QRX60_49005, QRX60_50765.
  Tetrachlorocatechol => Tetrachloro-cis,cis-muconate. Tetrachlorocatechol + Oxygen <=> Tetrachloro-cis,cis-muconate (R09134, EC 1.13.11.1). Catalysed by catechol 1,2-dioxygenase: QRX60_44340, catA.
  2,3,5-Trichlorodienelactone => 2,3,5-Trichloromaleylacetate. 2,3,5-Trichlorodienelactone + H2O <=> 2,3,5-Trichloromaleylacetate (R09136, EC 3.1.1.45). Catalysed by carboxymethylenebutenolidase: QRX60_12615, QRX60_39080.
  2,3,5-Trichloromaleylacetate => 2,4-Dichloro-3-oxoadipate. 2,3,5-Trichloromaleylacetate + 2 NADH + 2 H+ <=> 2,4-Dichloro-3-oxoadipate + 2 NAD+ + Hydrochloric acid (R09137, EC 1.3.1.32). Catalysed by maleylacetate reductase: QRX60_44360.
  2,3,5-Trichloromaleylacetate => 2,4-Dichloro-3-oxoadipate. 2,3,5-Trichloromaleylacetate + 2 NADPH + 2 H+ <=> 2,4-Dichloro-3-oxoadipate + 2 NADP+ + Hydrochloric acid (R09138, EC 1.3.1.32). Catalysed by maleylacetate reductase: QRX60_44360.

This pathway is Chlorocyclohexane and chlorobenzene degradation - Amycolatopsis mongoliensis.
KEGG pathway amog00361
Class: Metabolism > Xenobiotics biodegradation and metabolism
